L-isoleucine biosynthesis in Mycolicibacterium wolinskyi

Class: Amino-acid biosynthesis. Proteins placed by automatic annotation (unreviewed entries).

Sub-pathway: 2-oxobutanoate from L-threonine
Step 1 of 1: threonine ammonia-lyase (EC 4.3.1.19). Genes: ilvA (AFM11_06745, A0A132PS07)
  L-threonine = 2-oxobutanoate + NH4(+) [RHEA:22108]

Sub-pathway: L-isoleucine from 2-oxobutanoate
Step 1 of 4: acetolactate synthase (EC 2.2.1.6). Genes: AFM11_31890 (A0A132PD50), AFM11_24810 (A0A132PGI9), AFM11_24815 (A0A132PHF9), AFM11_20935 (A0A132PJ23), AFM11_11535 (A0A132PNZ3), AFM11_09775 (A0A132PQE8), AFM11_00530 (A0A132PUG9)
  2 pyruvate + H(+) = (2S)-2-acetolactate + CO2 [RHEA:25249]
Step 2 of 4: ketol-acid reductoisomerase (NADP(+)) (EC 1.1.1.86); ketol-acid reductoisomerase [NAD(P)(+)] (EC 1.1.1.383). Genes: ilvC (AFM11_24820, A0A132PGK9)
  (2R)-2,3-dihydroxy-3-methylbutanoate + NADP(+) = (2S)-2-acetolactate + NADPH + H(+) [RHEA:22068]
  (2R,3R)-2,3-dihydroxy-3-methylpentanoate + NADP(+) = (S)-2-ethyl-2-hydroxy-3-oxobutanoate + NADPH + H(+) [RHEA:13493]
Step 3 of 4: dihydroxy-acid dehydratase (EC 4.2.1.9). Genes: ilvD (AFM11_25680, A0A132PGE8)
  (2R)-2,3-dihydroxy-3-methylbutanoate = 3-methyl-2-oxobutanoate + H2O [RHEA:24809]
  (2R,3R)-2,3-dihydroxy-3-methylpentanoate = (S)-3-methyl-2-oxopentanoate + H2O [RHEA:27694]
Step 3 of 4: dihydroxy-acid dehydratase (EC 4.2.1.9). Genes: ilvD (AFM11_12225, A0A132PPI7)
  (2R,3R)-2,3-dihydroxy-3-methylpentanoate = (S)-3-methyl-2-oxopentanoate + H2O [RHEA:27694]
  (2R)-2,3-dihydroxy-3-methylbutanoate = 3-methyl-2-oxobutanoate + H2O [RHEA:24809]
Step 4 of 4: branched-chain-amino-acid transaminase (EC 2.6.1.42). Genes: AFM11_27240 (A0A132PGF0)
  L-isoleucine + 2-oxoglutarate = (S)-3-methyl-2-oxopentanoate + L-glutamate [RHEA:24801]
  L-leucine + 2-oxoglutarate = 4-methyl-2-oxopentanoate + L-glutamate [RHEA:18321]
  L-valine + 2-oxoglutarate = 3-methyl-2-oxobutanoate + L-glutamate [RHEA:24813]
